EMBL GEMs Bacillus shacheensis HNA 14: Sulfur metabolism
Organism: Bacillus shacheensis HNA 14
4 reactions and 2 genes.
The model file names no subsystems; reactions are grouped by the subsystem or pathway that their identifiers have in BiGG, VMH, KEGG or MetaCyc, so a group may be only a fragment of its pathway.

- Adenosine 5'-phosphosulfate + Reduced thioredoxin → AMP + 2 H+ + Sulfite + Oxidized thioredoxin in the cytosol. Adenosine 5'-phosphosulfate reductase; (EC 1.8.4.10), encoded by WP_059103148.1.
- Reduced FMN + O2 + Taurine → Aminoacetaldehyde + FMN + H+ + H2O + Sulfite in the cytosol. FMNH2 dependent monooxygenase, no gene assigned.
- Aminoacetaldehyde + H2O + NAD+ → Glycine + 2 H+ + NADH in the cytosol. Aminoacetaldehyde oxidation, encoded by WP_059102859.1.
- 3 Menaquinol 8 [cytosol] + 2 H+ [periplasm] + Sulfite [periplasm] → 3 Menaquinone 8 [cytosol] + 3 H2O [periplasm] + Hydrogen sulfide [periplasm]. Sulfite reductase (menaquinol) periplasmic, no gene assigned.

Genes: WP_059102859.1, WP_059103148.1